Organism: Capsella grandiflora
Source: PlantRegMap
Method: promoter scan with the factor's binding motif, no further support

Genes with the motif in their promoter (144):
Cagra.0001s0026, Cagra.0007s0054, Cagra.0007s0080, Cagra.0007s0086, Cagra.0050s0077, Cagra.0062s0020, Cagra.0083s0007, Cagra.0084s0004, Cagra.0084s0005, Cagra.0084s0086, Cagra.0094s0009, Cagra.0179s0033, Cagra.0179s0034, Cagra.0210s0008, Cagra.0210s0009, Cagra.0394s0001, Cagra.0402s0067, Cagra.0430s0040, Cagra.0430s0047, Cagra.0434s0031, Cagra.0448s0032, Cagra.0538s0001, Cagra.0551s0021, Cagra.0568s0171, Cagra.0569s0020,
Cagra.0605s0039, Cagra.0605s0070, Cagra.0664s0032, Cagra.0664s0062, Cagra.0686s0038, Cagra.0686s0088, Cagra.0690s0006, Cagra.0736s0043, Cagra.0751s0018, Cagra.0824s0088, Cagra.0824s0099, Cagra.0834s0037, Cagra.0844s0035, Cagra.0876s0025, Cagra.0891s0035, Cagra.0894s0007, Cagra.0906s0020, Cagra.0917s0079, Cagra.0926s0060, Cagra.0952s0013, Cagra.1043s0008, Cagra.10726s0016, Cagra.11292s0001, Cagra.1136s0009, Cagra.12076s0011,
Cagra.12170s0001, Cagra.1225s0100, Cagra.1261s0010, Cagra.1269s0002, Cagra.1317s0059, Cagra.1360s0006, Cagra.1365s0015, Cagra.1383s0082, Cagra.1390s0017, Cagra.1390s0026, Cagra.1443s0019, Cagra.15036s0022, Cagra.1504s0027, Cagra.1508s0011, Cagra.1508s0149, Cagra.1511s0002, Cagra.15569s0001, Cagra.15685s0001, Cagra.1595s0024, Cagra.1626s0023, Cagra.1629s0088, Cagra.1636s0010, Cagra.1642s0002, Cagra.1642s0003, Cagra.1670s0025,
Cagra.1681s0022, Cagra.1695s0010, Cagra.1696s0027, Cagra.1696s0031, Cagra.1725s0038, Cagra.1725s0083, Cagra.1777s0022, Cagra.1822s0045, Cagra.1917s0009, Cagra.1961s0018, Cagra.1961s0081, Cagra.1968s0129, Cagra.1968s0130, Cagra.2098s0078, Cagra.2179s0008, Cagra.2179s0044, Cagra.2194s0001, Cagra.2238s0011, Cagra.2238s0063, Cagra.2240s0040, Cagra.2440s0001, Cagra.2481s0010, Cagra.2494s0018, Cagra.2495s0022, Cagra.2495s0026,
Cagra.25006s0004, Cagra.2564s0032, Cagra.2611s0002, Cagra.2623s0004, Cagra.2641s0006, Cagra.2757s0001, Cagra.2757s0002, Cagra.2849s0004, Cagra.28753s0001, Cagra.3373s0015, Cagra.3374s0004, Cagra.3392s0015, Cagra.3501s0099, Cagra.3501s0157, Cagra.3553s0001, Cagra.3641s0025, Cagra.3651s0001, Cagra.3793s0014, Cagra.3807s0023, Cagra.3807s0024, Cagra.3821s0003, Cagra.3892s0003, Cagra.4238s0002, Cagra.4395s0106, Cagra.4395s0109,
Cagra.4395s0159, Cagra.4395s0203, Cagra.4440s0011, Cagra.4894s0034, Cagra.4909s0041, Cagra.5017s0009, Cagra.5118s0032, Cagra.5449s0001, Cagra.5650s0002, Cagra.5742s0009, Cagra.5862s0019, Cagra.6133s0003, Cagra.6160s0020, Cagra.6345s0004, Cagra.6891s0002, Cagra.7213s0001, Cagra.7888s0001, Cagra.8967s0013, Cagra.8986s0003

Regulon: Cagra.10840s0008 targets
